A KEGG organism pathway
Organism: Luteibacter aegosomatissinici (Prokaryotes > Bacteria > other Gammaproteobacteria > Luteibacter)
Derived from the reference map by orthology, which does not show that the pathway is active here.
Only part of this genome's gene assignments is listed here.

Genes
  rnc (L2Y97_09175): ribonuclease III [K03685; EC 3.1.26.3]
  orn (L2Y97_13630): oligoribonuclease [K13288; EC 3.1.-.-]

Name of this pathway: Ribosome biogenesis in eukaryotes - Luteibacter aegosomatissinici
KEGG pathway laeo03008
Class: Genetic Information Processing > Translation
